MapMan bin: Cell cycle organisation > mitosis and meiosis > meiotic recombination > meiotic exit
Species: Coffea canephora
Database: MapMan bin assignment (PLAZA 5.0)
Identifier: 13.3.5.6
Parent bin: Cell cycle organisation > mitosis and meiosis > meiotic recombination
Child terms with annotated genes: Cell cycle organisation > mitosis and meiosis > meiotic recombination > meiotic exit > meiotic exit regulator (MS5/TDM1) (2)

Cell cycle organisation > mitosis and meiosis > meiotic recombination > meiotic exit > meiotic exit regulator (MS5/TDM1) (2):
- Cc09_g07650
- Cc07_g11010
